One subsystem of Gut microbiome atlas model msp_1824, a genome-scale metabolic model of unclassified Prevotella (metagenomic species pangenome msp_1824): 42 reactions.
The model file names no subsystems; reactions are grouped by the subsystem or pathway that their identifiers have in BiGG, VMH, KEGG or MetaCyc, so a group may be only a fragment of its pathway.

1. rxn00107, EC 2.7.4.6
   ATP + 2'-Deoxy-5-hydroxymethylcytidine-5'-diphosphate <=> ADP + 2'-Deoxy-5-hydroxymethylcytidine-5'-triphosphate  (cytosol)

2. ATP:nucleoside-diphosphate phosphatransferase, EC 2.7.4.6
   ATP + UDP <=> ADP + UTP  (cytosol)

3. UTP:cytidine 5'-phosphotransferase, EC 2.7.1.48
   UTP + Cytidine => UDP + CMP  (cytosol)

4. UTP:ammonia ligase(ADP-forming), EC 6.3.4.2
   H2O + ATP + L-Glutamine + UTP => ADP + Phosphate + L-Glutamate + CTP + 2 H+  (cytosol)

5. ATP:nucleoside-diphosphate phosphatransferase, EC 2.7.4.6
   ATP + CDP <=> ADP + CTP  (cytosol)

6. UTP:uridine 5'-phosphotransferase, EC 2.7.1.48
   UTP + Uridine => UDP + UMP  (cytosol)

7. ATP:nucleoside-phosphate phosphotransferase, EC 2.7.4.4, 2.7.4.14, 2.7.4.22, 2.7.4.-
   ATP + UMP <=> ADP + UDP  (cytosol)

8. Uridine 5'-monophosphate phosphohydrolase, EC 3.1.3.5, 3.1.3.5
   H2O + UMP => Phosphate + H+ + Uridine  (cytosol)

9. ATP:uridine 5'-phosphotransferase, EC 2.7.1.48
   ATP + Uridine => ADP + UMP  (cytosol)

10. Orotidine-5'-phosphate carboxy-lyase, EC 4.1.1.23
   H+ + Orotidylic acid <=> CO2 + UMP  (cytosol)

11. GTP:uridine 5'-phosphotransferase, EC 2.7.1.48
   GTP + Uridine => GDP + UMP  (cytosol)

12. ITP:uridine 5'-phosphotransferase, EC 2.7.1.48
   ITP + Uridine => IDP + UMP  (cytosol)

13. Uridine:orthophosphate ribosyltransferase, EC 2.4.2.2, 2.4.2.3
   Phosphate + H+ + Uridine <=> Uracil + Ribose 1-phosphate  (cytosol)

14. UMP:pyrophosphate phosphoribosyltransferase, EC 2.4.2.9
   Uracil + PRPP => PPi + UMP  (cytosol)

15. deoxyuridine:orthophosphate 2-deoxy-D-ribosyltransferase, EC 2.4.2.1, 2.4.2.4, 2.4.2.23, 2.4.2.2
   Phosphate + H+ + Deoxyuridine <=> Uracil + deoxyribose-1-phosphate  (cytosol)

16. dGTP:uridine 5'-phosphotransferase, EC 2.7.1.48
   dGTP + Uridine => UMP + dGDP  (cytosol)

17. dUTP:uridine 5'-phosphotransferase, EC 2.7.1.48
   Uridine + dUTP => UMP + dUDP  (cytosol)

18. ATP:nucleoside-diphosphate phosphatransferase, EC 2.7.4.6
   ATP + dUDP <=> ADP + dUTP  (cytosol)

19. dUTP nucleotidohydrolase, EC 3.6.1.19, 3.6.1.23
   H2O + dUTP => PPi + dUMP  (cytosol)

20. 5'-nucleotidase (dUMP), EC 3.1.3.5, 3.1.3.5
   H2O + dUMP => Phosphate + H+ + Deoxyuridine  (cytosol)

21. ATP:deoxyuridine 5'-phosphotransferase, EC 2.7.1.21
   ATP + Deoxyuridine => ADP + dUMP  (cytosol)

22. dUTP:cytidine 5'-phosphotransferase, EC 2.7.1.48
   dUTP + Cytidine => CMP + dUDP  (cytosol)

23. Ribonucleotide reductase: UTP, EC 1.17.4.2
   UTP + trdrd => H2O + dUTP + trdox  (cytosol)

24. Cytidine-5'-monophosphate phosphoribo(deoxyribo)hydrolase, EC 3.2.2.10
   H2O + CMP <=> ribose-5-phosphate + Cytosine  (cytosol)

25. Cytidine-5'-monophosphate phosphohydrolase, EC 3.1.3.5, 3.1.3.5
   H2O + CMP => Phosphate + H+ + Cytidine  (cytosol)

26. ATP:cytidine 5'-phosphotransferase, EC 2.7.1.48
   ATP + Cytidine => ADP + CMP  (cytosol)

27. GTP:cytidine 5'-phosphotransferase, EC 2.7.1.48
   GTP + Cytidine => GDP + CMP  (cytosol)

28. ITP:cytidine 5'-phosphotransferase, EC 2.7.1.48
   ITP + Cytidine => CMP + IDP  (cytosol)

29. Cytidine aminohydrolase, EC 3.5.4.5
   H2O + H+ + Cytidine => NH3 + Uridine  (cytosol)

30. dGTP:cytidine 5'-phosphotransferase, EC 2.7.1.48
   dGTP + Cytidine => CMP + dGDP  (cytosol)

31. ATP:CMP phosphotransferase, EC 2.7.4.14
   ATP + CMP <=> ADP + CDP  (cytosol)

32. Carbamoyl-phosphate:L-aspartate carbamoyltransferase, EC 2.1.3.2
   L-Aspartate + Carbamoylphosphate => Phosphate + 2 H+ + N-Carbamoyl-L-aspartate  (cytosol)

33. (S)-Dihydroorotate amidohydrolase, EC 3.5.2.3
   H2O + S-Dihydroorotate <=> H+ + N-Carbamoyl-L-aspartate  (cytosol)

34. (S)-Dihydroorotate:(acceptor) oxidoreductase, EC 1.3.1.14, 1.3.99.11, 1.3.3.2
   NADH + H+ + Orotate => NAD + S-Dihydroorotate  (cytosol)

35. ATP:dTMP phosphotransferase, EC 2.7.4.12, 2.7.4.9
   ATP + dTMP <=> ADP + dTDP  (cytosol)

36. Deoxycytidine aminohydrolase, EC 3.5.4.14, 3.5.4.5
   H2O + H+ + Deoxycytidine => NH3 + Deoxyuridine  (cytosol)

37. 2',3'-Cyclic UMP 3'-nucleotidohydrolase, EC 3.1.4.16
   H2O + 2',3'-Cyclic UMP => 3'-UMP  (cytosol)

38. Uridine 3'-monophosphate phosphohydrolase, EC 3.1.3.6
   H2O + 3'-UMP => Phosphate + H+ + Uridine  (cytosol)

39. 2',3'-Cyclic CMP 3'-nucleotidohydrolase, EC 3.1.4.16
   H2O + 2',3'-Cyclic CMP => 3'-CMP  (cytosol)

40. Cytidine 3'-phosphate phosphohydrolase, EC 3.1.3.6
   H2O + 3'-CMP => Phosphate + H+ + Cytidine  (cytosol)

41. TRDR, EC 1.6.4.5, 1.8.1.9
   NADP + trdrd => NADPH + H+ + trdox  (cytosol)

42. 2'-Deoxyuridine 5'-diphosphate:oxidized-thioredoxin, EC 1.17.4.1
   UDP + trdrd => H2O + dUDP + trdox  (cytosol)

Subsystem: Pyrimidine metabolism